A KEGG organism pathway
Organism: Flavobacterium pallidum (Prokaryotes > Bacteria > Bacteroidota > Flavobacterium)
Genes are placed on KEGG's reference pathway by orthology. The organism may not use every step.

[Reactions]
  L-Selenocysteine => L-Alanine + Hydrogen selenide. L-Selenocysteine + Reduced acceptor <=> Hydrogen selenide + L-Alanine + Acceptor (R03599, EC 4.4.1.16). Catalysed by cysteine desulfurase / selenocysteine lyase: HYN49_04405.
  L-Selenocystathionine => Selenohomocysteine. L-Selenocystathionine + H2O <=> Selenohomocysteine + Ammonia + Pyruvate (R04941, EC 4.4.1.13). Catalysed by cysteine-S-conjugate beta-lyase: HYN49_03050.
  Selenohomocysteine => L-Selenomethionine. Selenohomocysteine + 5-Methyltetrahydropteroyltri-L-glutamate <=> L-Selenomethionine + Tetrahydropteroyltri-L-glutamate (R09365, EC 2.1.1.13). Catalysed by 5-methyltetrahydrofolate--homocysteine methyltransferase: HYN49_06115, HYN49_06120.
  L-Selenomethionine => Selenomethionyl-tRNA(Met). ATP + L-Selenomethionine + tRNA(Met) <=> AMP + Diphosphate + Selenomethionyl-tRNA(Met) (R04773, EC 6.1.1.10). Catalysed by methionyl-tRNA synthetase: HYN49_04490.
  Selenite => Hydrogen selenide. Hydrogen selenide + 3 NADP+ + 3 H2O <=> Selenite + 3 NADPH + 5 H+ (R03596, EC 1.8.1.9). Catalysed by thioredoxin reductase (NADPH): trxB (HYN49_08920), HYN49_02040.
  Methylselenic acid => Methaneselenol. 2 NADPH + 2 H+ + Methylselenic acid <=> 2 NADP+ + 2 H2O + Methaneselenol (R09372, EC 1.8.1.9). Catalysed by thioredoxin reductase (NADPH): trxB, HYN49_02040.

This pathway is Selenocompound metabolism - Flavobacterium pallidum.
KEGG pathway fpal00450
Class: Metabolism > Metabolism of other amino acids
